Organism: Anthoceros agrestis
Source: MapMan bin assignment (PLAZA 5.0)

Subgroup 1 (1):
AagrBONN_evm.TU.Sc2ySwM_228.4103

MapMan bin: Lipid metabolism > lipid degradation > phospholipase activities > phospholipase C activities
Identifier: 5.7.2.3
Parent bin: Lipid metabolism > lipid degradation > phospholipase activities
Child terms with annotated genes: Lipid metabolism > lipid degradation > phospholipase activities > phospholipase C activities > phospholipase C (nPLC) (1)
